One subsystem of 9749 (GEMsforTrophicLevels), a genome-scale metabolic model of Delphinapterus leucas: 9 reactions and 8 genes.

1. Lecithin Retinol Acyltransferase
   PC-LD pool + retinol -> 2-lysolecithin pool + retinyl-ester  (cytosol)
   Genes: LRAT
   Evidence: PMID 14596594, 1503811, 15474300

2. Lecithin Retinol Acyltransferase (11-Cis), EC 1.14.14.1
   11-cis-retinol + PC-LD pool -> 2-lysolecithin pool + retinyl-ester  (cytosol)
   Evidence: PMID 1503811

3. Lecithin Retinol Acyltransferase (9-Cis), EC 5.4.99.7
   9-cis-retinol + PC-LD pool -> 2-lysolecithin pool + Fatty Acid 9-Cis-Retinol  (cytosol)
   Evidence: PMID 1503811

4. Retinol Dehydrogenase (9-Cis, NADPH), EC 1.1.1.105
   9-cis-retinol + NADP+ -> 9-cis-retinal + H+ + NADPH  (cytosol)
   Genes: RDH14 or RDH13 or RDH8 or RDH12 or RDH11 or ENSDLEG00000014456 or LOC111165821
   Evidence: PMID 12226107, 12372410, 12435598, 1503811, 15258582, 15322982

5. RE1906, EC 2.5.1.18
   9-cis-retinal + H+ + NADPH + O2 -> 4-OH-retinal + H2O + NADP+  (cytosol)
   Evidence: PMID 9647871

6. RE1905, EC 2.5.1.18
   11-cis-retinal + H+ + NADPH + O2 -> 4-OH-9-cis-retinal + H2O + NADP+  (cytosol)
   Evidence: PMID 9647871

7. RE2152, EC 1.14.99.1
   H2O + 2 NAD+ + Vitamin A2 <-> 3 H+ + 2 NADH + All-Trans-3,4-Didehydroretinoate  (cytosol)
   Evidence: PMID 9647871

8. RE2250, EC 2.1.1.6
   13,14-Epoxy-Retinol <-> 14-Hydroxy-4,14-Retro-Retinol  (cytosol)
   Evidence: PMID 9647871

9. RE2452
   H2O + 13,14-Epoxy-Retinol <-> 13,14-Dihydroxy-Retinol  (cytosol)
   Evidence: PMID 7642543

Subsystem: Vitamin A metabolism